Vesicle trafficking > post-Golgi trafficking > vesicle tethering > GARP/EARP complexes > component VPS52/POK
Erigeron canadensis, MapMan bin assignment (PLAZA 5.0)

Identifier: 22.3.4.8.2
Parent bin: Vesicle trafficking > post-Golgi trafficking > vesicle tethering > GARP/EARP complexes

Genes assigned to this bin (1):
- ECA246G0284
